Pathway: Phosphotransferase system (PTS) - Paenibacillus pabuli
KEGG pathway ppab02060
Organism: Paenibacillus pabuli (Prokaryotes > Bacteria > Bacilli > Paenibacillus)
Derived from the reference map by orthology, which does not show that the pathway is active here.
Class: Environmental Information Processing > Membrane transport

The phosphoenolpyruvate (PEP)-dependent phosphotransferase system (PTS) is a major mechanism used by bacteria for uptake of carbohydrates, particularly hexoses, hexitols, and disaccharides, where the source of energy is from PEP. The PTS consists of two general components, enzyme I (EI) and histidine phosphocarrier protein (HPr), and of membrane-bound sugar specific permeases (enzymes II). Each enzyme II (EII) complex consists of one or two hydrophobic integral membrane domains (domains C and D) and two hydrophilic domains (domains A and B). EII complexes may exist as distinct proteins or as a single multidomain protein. The PTS catalyzes the uptake of carbohydrates and their conversion into their respective phosphoesters during transport. There are four successive phosphoryl transfers in the PTS. Initial autophosphorylation of EI, using PEP as a substrate, is followed by transfer of the phosphoryl group from EI to HPr. EIIA catalyzes the self-phosphoryl transfer from HPr after which the phosphoryl group is transferred to histidine or cysteine residues of EIIB. The sugar is transported through the membrane-bound EIIC and is phosphorylated by the appropriate sugar-specific EIIB.

Interactions and regulation (reference wiring, genes placed by orthology):
- ptsP activates KET34_23605 [ptsH]/KET34_27185 [ptsH]/KET34_17240 [ptsH] by phosphorylation.
- KET34_23605 [ptsH]/KET34_27185 [ptsH]/KET34_17240 [ptsH] activates ptsG, KET34_14930 [scrA], KET34_21400 [bglF] group (KET34_21400 [bglF], KET34_21460 [bglF], KET34_25725 [bglF], KET34_25915 [bglF], KET34_26055 [bglF], KET34_01305 [bglF], KET34_04605 [bglF], KET34_14960 [bglF], KET34_19420 [bglF], KET34_19725 [bglF]), treP, KET34_19335 [celB], KET34_27145 [cmtB]/KET34_27155 [mtlA] and ptsG/KET34_23675 [ptsG] by phosphorylation.
- ptsG/KET34_23675 [ptsG] is linked to D-Glucose 6-phosphate (relation type not given).
- ptsG is linked to Maltose 6'-phosphate/D-Glucose 6-phosphate (relation type not given).
- KET34_21400 [bglF] group is linked to Arbutin 6-phosphate/Salicin 6-phosphate (relation type not given).
- KET34_14930 [scrA] is linked to Sucrose 6-phosphate (relation type not given).
- treP is linked to alpha,alpha'-Trehalose 6-phosphate (relation type not given).
- KET34_27145 [cmtB]/KET34_27155 [mtlA] is linked to D-Mannitol 1-phosphate (relation type not given).
- KET34_19335 [celB] is linked to N,N'-Diacetylchitobiose 6'-phosphate/6-Phospho-beta-D-glucosyl-(1,4)-D-glucose (relation type not given).
- KET34_23605 [ptsH]/KET34_27185 [ptsH]/KET34_17240 [ptsH] activates KET34_02435 [fruA] group (KET34_02435 [fruA], KET34_32695 [fruA], KET34_11175 [fruA], KET34_18015 [fruA], KET34_32700 [fruAb], KET34_18025 [fruAb], KET34_32705 [fruB], KET34_18020 [fruB]) by phosphorylation.
- pfkB is linked to beta-D-Fructose 1,6-bisphosphate (relation type not given).
- Maltose/D-Glucose is linked to ptsG (relation type not given).
- D-Glucose/D-Glucoside is linked to ptsG/KET34_23675 [ptsG] (relation type not given).
- Sucrose is linked to KET34_14930 [scrA] (relation type not given).
- Arbutin/Salicin is linked to KET34_21400 [bglF] group (relation type not given).
- Nitrogen is linked to KET34_18030 [ptsN] (relation type not given).
- alpha,alpha-Trehalose is linked to treP (relation type not given).
- Mannitol is linked to KET34_27145 [cmtB]/KET34_27155 [mtlA] (relation type not given).
- Cellobiose/Chitobiose is linked to KET34_19335 [celB] (relation type not given).

Genes:
- ptsP (KET34_23670): phosphoenolpyruvate--protein phosphotransferase [K08483; EC 2.7.3.9]
- ptsP (KET34_27180): phosphoenolpyruvate--protein phosphotransferase [K08483; EC 2.7.3.9]
- KET34_23605: HPr family phosphocarrier protein [K02784]
- KET34_27185: HPr family phosphocarrier protein [K02784]
- KET34_17240: HPr family phosphocarrier protein [K02784]
- KET34_23675: glucose PTS transporter subunit IIA [K20118; EC 2.7.1.199]
- ptsG (KET34_27190): glucose-specific PTS transporter subunit IIBC [K20118; EC 2.7.1.199]
- ptsG (KET34_16220): glucose-specific PTS transporter subunit IIBC [K02791; EC 2.7.1.199, 2.7.1.208]
- KET34_14930: sucrose-specific PTS transporter subunit IIBC [K02810; EC 2.7.1.211]
- KET34_21400: beta-glucoside-specific PTS transporter subunit IIABC [K02757; EC 2.7.1.-]
- KET34_21460: beta-glucoside-specific PTS transporter subunit IIABC [K02757; EC 2.7.1.-]
- KET34_25725: PTS transporter subunit EIIC [K02757; EC 2.7.1.-]
- KET34_25915: beta-glucoside-specific PTS transporter subunit IIABC [K02757; EC 2.7.1.-]
- KET34_26055: beta-glucoside-specific PTS transporter subunit IIABC [K02757; EC 2.7.1.-]
- KET34_01305: beta-glucoside-specific PTS transporter subunit IIABC [K02757; EC 2.7.1.-]
- KET34_04605: beta-glucoside-specific PTS transporter subunit IIABC [K02757; EC 2.7.1.-]
- KET34_14960: beta-glucoside-specific PTS transporter subunit IIABC [K02757; EC 2.7.1.-]
- KET34_19420: beta-glucoside-specific PTS transporter subunit IIABC [K02757; EC 2.7.1.-]
- KET34_19725: beta-glucoside-specific PTS transporter subunit IIABC [K02757; EC 2.7.1.-]
- treP (KET34_14270): PTS system trehalose-specific EIIBC component [K02819; EC 2.7.1.201]
- KET34_27145: PTS sugar transporter subunit IIA [K02798; EC 2.7.1.197]
- KET34_27155: PTS mannitol transporter subunit IICBA [K02800; EC 2.7.1.197]
- KET34_19335: PTS sugar transporter subunit IIC [K02761]
- KET34_02435: fructose-specific PTS transporter subunit EIIC [K02770; EC 2.7.1.202]
- KET34_32695: PTS fructose transporter subunit IIC [K02770; EC 2.7.1.202]
- KET34_11175: fructose-specific PTS transporter subunit EIIC [K02770; EC 2.7.1.202]
- KET34_18015: PTS fructose transporter subunit IIC [K02770; EC 2.7.1.202]
- KET34_32700: fructose PTS transporter subunit IIB [K02769; EC 2.7.1.202]
- KET34_18025: PTS fructose transporter subunit IIB [K02769; EC 2.7.1.202]
- KET34_32705: PTS sugar transporter subunit IIA [K02768; EC 2.7.1.202]
- KET34_18020: fructose PTS transporter subunit IIA [K02768; EC 2.7.1.202]
- pfkB (KET34_11170): 1-phosphofructokinase [K00882; EC 2.7.1.56]
- KET34_18030: PTS sugar transporter subunit IIA [K02806; EC 2.7.1.-]
